Penicillin and cephalosporin biosynthesis - Deinococcus soli (ex Cha et al. 2016)
KEGG pathway dch00311
Organism: Deinococcus soli (ex Cha et al. 2016) (Prokaryotes > Bacteria > Deinococcota > Deinococcus)
Derived from the reference map by orthology, which does not show that the pathway is active here.
Only part of this genome's gene assignments is listed here.
Class: Metabolism > Biosynthesis of other secondary metabolites

Reactions:
Penicillin => 6-Aminopenicillanate. Penicillin + H2O <=> Carboxylate + 6-Aminopenicillanate (R02170, EC 3.5.1.11). Catalysed by penicillin G amidase: SY84_08590.
Penicillin => Penicilloic acid. Penicillin + H2O <=> Penicilloic acid (R06363, EC 3.5.2.6). Catalysed by beta-lactamase class A: SY84_10930.
